Organism: Secundilactobacillus kimchicus JCM 15530. Proteins placed by automatic annotation (unreviewed entries).

Sub-pathway: adenosylcobalamin from cob(II)yrinate a,c-diamide
Step 2 of 7: corrinoid adenosyltransferase (EC 2.5.1.17). Genes: FC96_GL000914 (A0A0R1HJX9), FC96_GL000517 (A0A0R1HLH1)
  2 cob(II)yrinate a,c diamide + reduced [electron-transfer flavoprotein] + 2 ATP = 2 adenosylcob(III)yrinate a,c-diamide + 2 triphosphate + oxidized [electron-transfer flavoprotein] + 3 H(+) [RHEA:11528]
  2 cob(II)alamin + reduced [electron-transfer flavoprotein] + 2 ATP = 2 adenosylcob(III)alamin + 2 triphosphate + oxidized [electron-transfer flavoprotein] + 3 H(+) [RHEA:28671]
Step 7 of 7: adenosylcobinamide-GDP ribazoletransferase (EC 2.7.8.26). Genes: cobS (FC96_GL000536, A0A0R1HV06)
  alpha-ribazole 5'-phosphate + adenosylcob(III)inamide-GDP = adenosylcob(III)alamin 5'-phosphate + GMP + H(+) [RHEA:23560]
  alpha-ribazole + adenosylcob(III)inamide-GDP = adenosylcob(III)alamin + GMP + H(+) [RHEA:16049]

Pathway: adenosylcobalamin biosynthesis (cofactor biosynthesis) in Secundilactobacillus kimchicus JCM 15530.
